# Protein biosynthesis > mRNA quality control > NGD No-Go Decay > DOM34-HBS1 aberrant mRNA detection complex > component DOM34/LML1

Organism: Brassica napus
Source: MapMan bin assignment (PLAZA 5.0)

Genes assigned to this bin (5):
A01p18940, A03p57410, A08p10310, C01p23890, C07p55620

Identifier: 17.3.3.1.1
Parent bin: Protein biosynthesis > mRNA quality control > NGD No-Go Decay > DOM34-HBS1 aberrant mRNA detection complex
